Pathway: Glycine, serine and threonine metabolism - Peptostreptococcaceae bacterium oral taxon 929
KEGG pathway pbq00260
Organism: Peptostreptococcaceae bacterium oral taxon 929 (Prokaryotes > Bacteria > Clostridia > unclassified Peptostreptococcaceae)
Derived from the reference map by orthology, which does not show that the pathway is active here.
Class: Metabolism > Amino acid metabolism

Serine is derived from 3-phospho-D-glycerate, an intermediate of glycolysis, and glycine is derived from serine. Threonine is an essential amino acid, which animals cannot synthesize. In bacteria and plants, threonine is derived from aspartate.

## Glycine cleavage system (module M00621, complete in this genome)
1) Glycine + Lipoylprotein <=> [Protein]-S8-aminomethyldihydrolipoyllysine + CO2 (R03425, EC 1.4.4.2). Catalysed by glycine cleavage system P protein (glycine dehydrogenase) subunit 1: C3V37_00435; glycine cleavage system P protein (glycine dehydrogenase) subunit 2: C3V37_00440.
2) [Protein]-S8-aminomethyldihydrolipoyllysine + Tetrahydrofolate <=> Dihydrolipoylprotein + 5,10-Methylenetetrahydrofolate + Ammonia (R04125, EC 2.1.2.10). Catalysed by glycine cleavage system T protein (aminomethyltransferase): gcvT (C3V37_00425).
3) Dihydrolipoylprotein => Lipoylprotein. Dihydrolipoylprotein + NAD+ <=> Lipoylprotein + NADH + H+ (R03815, EC 1.8.1.4). Catalysed by dihydrolipoyl dehydrogenase: lpdA (C3V37_01955).
4) From the substrate of step 2: Glycine + Tetrahydrofolate => Ammonia + 5,10-Methylenetetrahydrofolate. Glycine + Tetrahydrofolate + NAD+ <=> 5,10-Methylenetetrahydrofolate + Ammonia + CO2 + NADH + H+ (R01221, EC 1.4.1.27). Catalysed by glycine cleavage system P protein (glycine dehydrogenase) subunit 1: C3V37_00435; glycine cleavage system P protein (glycine dehydrogenase) subunit 2: C3V37_00440; dihydrolipoyl dehydrogenase: lpdA; glycine cleavage system T protein (aminomethyltransferase): gcvT; glycine cleavage system H protein: gcvH (C3V37_00430).

## Further reactions
  Glycine <=> L-Serine. 5,10-Methylenetetrahydrofolate + Glycine + H2O <=> Tetrahydrofolate + L-Serine (R00945, EC 2.1.2.1). Catalysed by glycine hydroxymethyltransferase: C3V37_02125.
  L-Serine => Pyruvate. L-Serine <=> Pyruvate + Ammonia (R00220, EC 4.3.1.17). Catalysed by L-serine dehydratase: sdaAB (C3V37_01625), sdaAA (C3V37_01630).
  Glycine <=> L-2-Amino-3-oxobutanoic acid. Acetyl-CoA + Glycine <=> CoA + L-2-Amino-3-oxobutanoic acid (R00371, EC 2.3.1.29). Catalysed by glycine C-acetyltransferase: C3V37_00555.
  D-Serine <=> Pyruvate. D-Serine <=> Pyruvate + Ammonia (R00221, EC 4.3.1.18). Catalysed by D-serine dehydratase: C3V37_03690.
  D-Glycerate <=> Hydroxypyruvate. D-Glycerate + NAD+ <=> Hydroxypyruvate + NADH + H+ (R01388, EC 1.1.1.29). Catalysed by glycerate dehydrogenase: C3V37_04875.
  2-Phospho-D-glycerate <=> 3-Phospho-D-glycerate (R01518, EC 5.4.2.12). Catalysed by 2,3-bisphosphoglycerate-independent phosphoglycerate mutase: C3V37_07640.

## Compounds on the reference map, across all species
CO2; Ammonia; Pyruvate; Glycine; Glyoxylate; L-Aspartate; L-Serine; L-Tryptophan; L-Cysteine; Tetrahydrofolate; 2-Oxobutanoate; Choline; 5,10-Methylenetetrahydrofolate; Hydroxypyruvate; L-Threonine; 3-Phospho-D-glycerate; Sarcosine; D-Glycerate; L-Homoserine; Creatine; 5-Aminolevulinate; L-Aspartate 4-semialdehyde; Methylglyoxal; Betaine aldehyde; Guanidinoacetate; 2-Phospho-D-glycerate; Betaine; D-Serine; 1,3-Diaminopropane; O-Phospho-L-serine; N,N-Dimethylglycine; O-Phospho-L-homoserine; [Protein]-S8-aminomethyldihydrolipoyllysine; Aminoacetone; Lipoylprotein; L-Cystathionine; Phosphatidylserine; Dihydrolipoylprotein; 4-Phospho-L-aspartate; (R)-1-Aminopropan-2-ol; 3-Phosphonooxypyruvate; L-2,4-Diaminobutanoate; L-2-Amino-3-oxobutanoic acid; L-Allothreonine; Ectoine; N(gamma)-Acetyldiaminobutyrate; 5-Hydroxyectoine; N(alpha)-Acetyl-L-2,4-diaminobutyrate

## Modules complete in this genome
  Glycine cleavage system (M00621)

## Related pathways
  Glycolysis / Gluconeogenesis; Citrate cycle (TCA cycle); Purine metabolism; Alanine, aspartate and glutamate metabolism; Cysteine and methionine metabolism; Lysine biosynthesis; D-Amino acid metabolism; Glycerophospholipid metabolism; Pyruvate metabolism; Glyoxylate and dicarboxylate metabolism; Propanoate metabolism; Methane metabolism; Porphyrin metabolism
